O-Antigen nucleotide sugar biosynthesis - Elizabethkingia ursingii
KEGG pathway ego00541
Organism: Elizabethkingia ursingii (Prokaryotes > Bacteria > Bacteroidota > Elizabethkingia)
Projected from a reference pathway through KEGG orthologs, so not all of it need apply to this organism.
Class: Metabolism > Glycan biosynthesis and metabolism

## CMP-KDO biosynthesis, ribulose-5P => CMP-KDO (module M00063, complete in this genome)
1) D-Ribulose 5-phosphate <=> D-Arabinose 5-phosphate. D-Arabinose 5-phosphate <=> D-Ribulose 5-phosphate (R01530, EC 5.3.1.13). Catalysed by arabinose-5-phosphate isomerase: BBD34_02095.
2) D-Arabinose 5-phosphate => 3-Deoxy-D-manno-octulosonate 8-phosphate. 3-Deoxy-D-manno-octulosonate 8-phosphate + Orthophosphate <=> Phosphoenolpyruvate + D-Arabinose 5-phosphate + H2O (R03254, EC 2.5.1.55). Catalysed by 2-dehydro-3-deoxyphosphooctonate aldolase (KDO 8-P synthase): BBD34_02115.
3) 3-Deoxy-D-manno-octulosonate 8-phosphate => 3-Deoxy-D-manno-octulosonate. 3-Deoxy-D-manno-octulosonate 8-phosphate + H2O <=> 3-Deoxy-D-manno-octulosonate + Orthophosphate (R03350, EC 3.1.3.45). Catalysed by 3-deoxy-D-manno-octulosonate 8-phosphate phosphatase (KDO 8-P phosphatase): BBD34_09300.
4) 3-Deoxy-D-manno-octulosonate => CMP-3-deoxy-D-manno-octulosonate. CTP + 3-Deoxy-D-manno-octulosonate <=> Diphosphate + CMP-3-deoxy-D-manno-octulosonate (R03351, EC 2.7.7.38). Catalysed by 3-deoxy-manno-octulosonate cytidylyltransferase (CMP-KDO synthetase): BBD34_02230.

## dTDP-L-Rha biosynthesis, Glc-1P => dTDP-L-Rha (module M00793, complete in this genome)
1) D-Glucose 1-phosphate => dTDP-glucose. dTTP + D-Glucose 1-phosphate <=> Diphosphate + dTDP-glucose (R02328, EC 2.7.7.24). Catalysed by glucose-1-phosphate thymidylyltransferase: BBD34_05835.
2) dTDP-glucose => dTDP-4-oxo-6-deoxy-D-glucose. dTDP-glucose <=> dTDP-4-oxo-6-deoxy-D-glucose + H2O (R06513, EC 4.2.1.46). Catalysed by dTDP-glucose 4,6-dehydratase: BBD34_05845.
3) dTDP-4-oxo-6-deoxy-D-glucose <=> dTDP-4-dehydro-beta-L-rhamnose (R06514, EC 5.1.3.13). Catalysed by dTDP-4-dehydrorhamnose 3,5-epimerase: BBD34_05850.
4) dTDP-4-dehydro-beta-L-rhamnose => dTDP-L-rhamnose. dTDP-L-rhamnose + NADP+ <=> dTDP-4-dehydro-beta-L-rhamnose + NADPH + H+ (R02777, EC 1.1.1.133). Catalysed by dTDP-4-dehydrorhamnose reductase: BBD34_08840, BBD34_10345.

## GDP-L-Fuc biosynthesis, GDP-Man => GDP-L-Fuc (module M01016, complete in this genome)
1) GDP-mannose => GDP-4-dehydro-6-deoxy-D-mannose. GDP-mannose <=> GDP-4-dehydro-6-deoxy-D-mannose + H2O (R00888, EC 4.2.1.47). Catalysed by GDPmannose 4,6-dehydratase: BBD34_06040.
2) GDP-4-dehydro-6-deoxy-D-mannose => GDP-L-fucose. GDP-L-fucose + NADP+ <=> GDP-4-dehydro-6-deoxy-D-mannose + NADPH + H+ (R05692, EC 1.1.1.271). Catalysed by GDP-L-fucose synthase: BBD34_06045.

## UDP-GalNAcA biosynthesis, UDP-GlcNAc => UDP-GalNAcA (module M01036, partly present)
1) UDP-N-acetyl-alpha-D-glucosamine => UDP-N-acetyl-2-amino-2-deoxy-D-glucuronate. UDP-N-acetyl-alpha-D-glucosamine + 2 NAD+ + H2O <=> UDP-N-acetyl-2-amino-2-deoxy-D-glucuronate + 2 NADH + 2 H+ (R00421, EC 1.1.1.136). Catalysed by UDP-N-acetyl-D-glucosamine/UDP-N-acetyl-D-galactosamine dehydrogenase: BBD34_04065.
2) UDP-N-acetyl-2-amino-2-deoxy-D-glucuronate <=> UDP-N-acetyl-D-galactosaminuronic acid. Reaction R08706. No gene is listed for this step.
3) From the substrate of step 1: UDP-N-acetyl-alpha-D-glucosamine => UDP-N-acetyl-D-galactosamine. Reaction R00418. No gene is listed for this step.
4) UDP-N-acetyl-D-galactosamine => UDP-N-acetyl-D-galactosaminuronic acid. UDP-N-acetyl-D-galactosamine + 2 NAD+ + H2O <=> UDP-N-acetyl-D-galactosaminuronic acid + 2 NADH + 2 H+ (R06894, EC 1.1.1.-). Catalysed by UDP-N-acetyl-D-glucosamine/UDP-N-acetyl-D-galactosamine dehydrogenase: BBD34_04065.

## Further reactions
UDP-glucose => UDP-glucuronate. UDP-glucose + H2O + 2 NAD+ <=> UDP-glucuronate + 2 NADH + 2 H+ (R00286, EC 1.1.1.22). Catalysed by UDPglucose 6-dehydrogenase: BBD34_08020.
UDP-2-acetamido-2-deoxy-alpha-D-ribo-hex-3-uluronate => UDP-2-acetamido-3-amino-2,3-dideoxy-alpha-D-glucuronate. UDP-2-acetamido-2-deoxy-alpha-D-ribo-hex-3-uluronate + L-Glutamate <=> UDP-2-acetamido-3-amino-2,3-dideoxy-alpha-D-glucuronate + 2-Oxoglutarate (R10141, EC 2.6.1.98). Catalysed by UDP-2-acetamido-2-deoxy-ribo-hexuluronate aminotransferase: BBD34_18235.
D-Mannose 1-phosphate <=> GDP-mannose. GTP + D-Mannose 1-phosphate <=> Diphosphate + GDP-mannose (R00885, EC 2.7.7.13). Catalysed by mannose-1-phosphate guanylyltransferase: BBD34_10030.

## Modules complete in this genome
CMP-KDO biosynthesis, ribulose-5P => CMP-KDO (M00063)
dTDP-L-Rha biosynthesis, Glc-1P => dTDP-L-Rha (M00793)
GDP-L-Fuc biosynthesis, GDP-Man => GDP-L-Fuc (M01016)
